MapMan bin: Protein biosynthesis > organelle machinery > mitochondrial ribosome > small ribosomal subunit proteome > component mtRPS13 or psRPS13
Species: Beta vulgaris
Database: MapMan bin assignment (PLAZA 5.0)
Identifier: 17.7.1.2.11
Parent bin: Protein biosynthesis > organelle machinery > mitochondrial ribosome > small ribosomal subunit proteome

Genes assigned to this bin (1):
- EL10Ac1g00030
